# Protein biosynthesis > organelle machinery > translation termination > peptide chain release factor (PrfB)

Organism: Hordeum vulgare
Source: MapMan bin assignment (PLAZA 5.0)

Genes assigned to this bin (3):
- Horvu_MOREX_1H01G364600
- Horvu_MOREX_2H01G289700
- Horvu_MOREX_4H01G294300

Identifier: 17.7.5.2
Parent bin: Protein biosynthesis > organelle machinery > translation termination
